Porphyrin and chlorophyll metabolism in Lelliottia amnigena
Subsystem of Lelliottia_amnigena_S22_bc22__testmultiplegenomes_RAST_fbamodel_SEED_model (TheMEMOLab/SalmonMicrobialGenomeAtlas_SMGA), a genome-scale metabolic model of Lelliottia amnigena. It holds 22 reactions and 15 genes.
The model file names no subsystems; reactions are grouped by the subsystem or pathway that their identifiers have in BiGG, VMH, KEGG or MetaCyc, so a group may be only a fragment of its pathway.

1. Uroporphyrinogen I carboxy-lyase, EC 4.1.1.37
   4 H+ + UroporphyrinogenI → 4 CO2 + CoproporphyrinogenI  (cytosol_0)
   Genes: Lelliottia_amnigena_S22_bc22__testmultiplegenomes.RAST.CDS.2104

2. ATP:cob(I)yrinic acid-a,c-diamide Cobeta-adenosyltransferase, EC 2.5.1.17
   ATP + H+ + Cob(I)yrinate diamide → Triphosphate + Adenosyl cobyrinate diamide  (cytosol_0)
   Genes: Lelliottia_amnigena_S22_bc22__testmultiplegenomes.RAST.CDS.4638

3. 5 aminolevulinate hydro lyase adding 5 aminolevulinate and cyclizing porphobilinogen forming, EC 4.2.1.24
   2 5-Aminolevulinate → 2 H2O + H+ + Porphobilinogen  (cytosol_0)
   Genes: Lelliottia_amnigena_S22_bc22__testmultiplegenomes.RAST.CDS.1437 or Lelliottia_amnigena_S22_bc22__testmultiplegenomes.RAST.CDS.1438

4. porphobilinogen 4 2 carboxyethyl 3 carboxymethylpyrrol 2 ylmethyltransferase hydrolysing, EC 2.5.1.61, 4.3.1.8
   H2O + 4 Porphobilinogen → 4 NH3 + Hydroxymethylbilane  (cytosol_0)
   Genes: Lelliottia_amnigena_S22_bc22__testmultiplegenomes.RAST.CDS.2556

5. Hydroxymethylbilane hydro-lyase(cyclizing), EC 4.2.1.75
   Hydroxymethylbilane ⇌ H2O + UroporphyrinogenIII  (cytosol_0)
   Genes: Lelliottia_amnigena_S22_bc22__testmultiplegenomes.RAST.CDS.2555

6. Uroporphyrinogen-III carboxy-lyase, EC 4.1.1.37
   4 H+ + UroporphyrinogenIII → 4 CO2 + CoproporphyrinogenIII  (cytosol_0)
   Genes: Lelliottia_amnigena_S22_bc22__testmultiplegenomes.RAST.CDS.2104

7. coproporphyrinogen III S adenosyl L methionine oxidoreductasedecarboxylating, EC 1.3.98.3, 1.3.99.22
   2 S-Adenosyl-L-methionine + CoproporphyrinogenIII → 2 CO2 + 2 L-Methionine + ProtoporphyrinogenIX + 2 5'-Deoxyadenosine  (cytosol_0)
   Genes: Lelliottia_amnigena_S22_bc22__testmultiplegenomes.RAST.CDS.2419

8. Coproporphyrinogen:oxygen oxidoreductase(decarboxylating), EC 1.3.3.3
   O2 + 2 H+ + CoproporphyrinogenIII → 2 H2O + 2 CO2 + ProtoporphyrinogenIX  (cytosol_0)
   Genes: Lelliottia_amnigena_S22_bc22__testmultiplegenomes.RAST.CDS.3776

9. S-Adenosyl-L-methionine:uroporphyrin-III C-methyltransferase, EC 1.3.1.76
   NAD + Precorrin 2 ⇌ NADH + 2 H+ + Sirohydrochlorin  (cytosol_0)
   Genes: Lelliottia_amnigena_S22_bc22__testmultiplegenomes.RAST.CDS.2774

10. S-Adenosyl-L-methionine:uroporphyrin-III C-methyltransferase, EC 4.99.1.4
   2 H+ + Siroheme ⇌ Sirohydrochlorin + Fe2+  (cytosol_0)
   Genes: Lelliottia_amnigena_S22_bc22__testmultiplegenomes.RAST.CDS.2774

11. protoheme ferro lyase protoporphyrin forming, EC 4.99.1.1
   Protoporphyrin + Fe2+ ⇌ Heme + 2 H+  (cytosol_0)
   Genes: Lelliottia_amnigena_S22_bc22__testmultiplegenomes.RAST.CDS.706 or Lelliottia_amnigena_S22_bc22__testmultiplegenomes.RAST.CDS.1308

12. protoheme IX farnesyltransferase, EC 2.5.1.-
   H2O + Heme + Farnesyldiphosphate → PPi + H+ + hemeO  (cytosol_0)
   Genes: Lelliottia_amnigena_S22_bc22__testmultiplegenomes.RAST.CDS.1375

13. Fe(II):oxygen oxidoreductase, EC 1.16.3.1
   O2 + 4 H+ + 4 Fe2+ → 2 H2O + 4 fe3  (cytosol_0)
   Genes: Lelliottia_amnigena_S22_bc22__testmultiplegenomes.RAST.CDS.2818

14. (S)-4-Amino-5-oxopentanoate 4,5-aminomutase, EC 5.4.3.8
   5-Aminolevulinate ⇌ L-Glutamate1-semialdehyde  (cytosol_0)
   Genes: Lelliottia_amnigena_S22_bc22__testmultiplegenomes.RAST.CDS.1545

15. ATP:cobinamide Cobeta-adenosyltransferase, EC 2.5.1.17
   ATP + H+ + Cobinamide → Triphosphate + Adenosyl cobinamide  (cytosol_0)
   Genes: Lelliottia_amnigena_S22_bc22__testmultiplegenomes.RAST.CDS.4638

16. Adenosyl cobinamide kinase, EC 2.7.1.156
   ATP + Adenosyl cobinamide → ADP + H+ + Adenosyl cobinamide phosphate  (cytosol_0)
   Genes: Lelliottia_amnigena_S22_bc22__testmultiplegenomes.RAST.CDS.620

17. Adenosyl cobinamide phosphate guanyltransferase, EC 2.7.7.62
   GTP + Adenosyl cobinamide phosphate → PPi + Adenosylcobinamide-GDP + H+  (cytosol_0)
   Genes: unknown gene

18. Adenosylcobalamin 5'-phosphate synthase, EC 2.7.8.26
   Adenosylcobinamide-GDP + alpha-Ribazole → H+ + Calomide + GMP  (cytosol_0)
   Genes: unknown gene

19. rxn04413, EC 2.7.1.156
   GTP + Adenosyl cobinamide → GDP + H+ + Adenosyl cobinamide phosphate  (cytosol_0)
   Genes: Lelliottia_amnigena_S22_bc22__testmultiplegenomes.RAST.CDS.620

20. ATP:cob(I)alamin Co-beta-adenosyltransferase, EC 2.5.1.17
   ATP + Cbl → Calomide + Triphosphate  (cytosol_0)
   Genes: Lelliottia_amnigena_S22_bc22__testmultiplegenomes.RAST.CDS.4638

21. Nicotinate nucleotide dimethylbenzimidazole phospho D ribosyltransferase, EC 2.4.2.21
   Nicotinate ribonucleotide + Dimethylbenzimidazole → Niacin + H+ + alpha-Ribazole 5'-phosphate  (cytosol_0)
   Genes: unknown gene

22. alpha-ribazole 5-phosphate phosphatase, EC 3.1.3.73
   alpha-Ribazole 5'-phosphate + H2O → alpha-Ribazole + Phosphate  (cytosol_0)
   Genes: unknown gene